Carbohydrate-active enzymes of one genome, by CAZy family (locus or protein name [GenBank protein]).
Glycoside Hydrolases (GH) in 9 proteins; GlycosylTransferases (GT) in 18 proteins; Carbohydrate Esterases (CE) in 1 proteins; Carbohydrate-Binding Modules (CBM) in 5 proteins

GH3 (1): LP115_08195 (NagZ) [UYZ77282.1]
GH23 (4): LP115_04880 [UYZ79171.1]; LP115_08410 [UYZ77319.1]; LP115_11025 [UYZ77783.1]; LP115_08705 [UYZ77375.1]
GH23+CBM50+CBM50+CBM50+CBM50+CBM50+CBM50 (1): LP115_09780 [UYZ77560.1]
GH103 (2): LP115_00730 [UYZ78419.1]; LP115_05275 [UYZ79246.1]
GHnc (1): LP115_14130 [UYZ79796.1]
GT2 (1): LP115_13140 [UYZ78164.1]
GT2+GT2 (2): LP115_13155 [UYZ78167.1]; LP115_06745 [UYZ79511.1]
GT4 (3): LP115_07855 [UYZ77220.1]; LP115_06720 [UYZ79506.1]; LP115_06735 [UYZ79509.1]
GT19 (1): LP115_02890 [UYZ78808.1]
GT25 (2): LP115_06740 [UYZ79510.1]; LP115_06730 [UYZ79508.1]
GT28 (1): LP115_10485 (MurG) [UYZ77681.1]
GT30 (1): LP115_10000 [UYZ77596.1]
GT32 (1): LP115_06725 [UYZ79507.1]
GT51 (3): LP115_03015 [UYZ78828.1]; LP115_08690 (MrcB) [UYZ77372.1]; LP115_04540 (MtgA) [UYZ79648.1]
GT107+GT107 (1): LP115_12960 [UYZ78130.1]
GT119 (2): LP115_12155 [UYZ77983.1]; LP115_08040 (RodA) [UYZ77255.1]
CE11 (1): LP115_11830 (LpxC) [UYZ79708.1]
CBM50 (4): LP115_01510 (LysM) [UYZ78566.1]; LP115_10765 [UYZ77735.1]; LP115_06795 [UYZ79518.1]; LP115_00080 [UYZ78304.1]

This is Moraxella bovis SAM57987.